A KEGG organism pathway
Organism: Pyricularia grisea (Eukaryotes > Fungi > Ascomycetes > Sordariomycetes)
Projected from a reference pathway through KEGG orthologs, so not all of it need apply to this organism.

## Reaction sequence 1 (genes listed for only part of it)
1) Propanoyl-CoA <=> Propenoyl-CoA. Reaction R04432 or R12356. No gene is listed for this step.
2) Propenoyl-CoA <=> 3-Hydroxypropionyl-CoA. 3-Hydroxypropionyl-CoA <=> Propenoyl-CoA + H2O (R03045, EC 4.2.1.17, 4.2.1.-). Catalysed by enoyl-CoA hydratase: PgNI_09976, PgNI_11804, PgNI_04158; multifunctional beta-oxidation protein: PgNI_01720.
3) 3-Hydroxypropionyl-CoA <=> 3-Hydroxypropanoate. 3-Hydroxypropanoate + CoA <=> 3-Hydroxypropionyl-CoA + H2O (R03158, EC 3.1.2.4). Catalysed by 3-hydroxyisobutyryl-CoA hydrolase: PgNI_06905.
4) 3-Hydroxypropanoate <=> 3-Oxopropanoate. 3-Hydroxypropanoate + NAD+ <=> 3-Oxopropanoate + NADH + H+ (R01608, EC 1.1.1.59). Catalysed by 3-hydroxyisobutyrate/3-hydroxypropionate dehydrogenase: PgNI_03807.
5) 3-Oxopropanoate => Acetyl-CoA. 3-Oxopropanoate + CoA + NAD+ <=> Acetyl-CoA + CO2 + NADH + H+ (R00705, EC 1.2.1.18, 1.2.1.27). Catalysed by malonate-semialdehyde dehydrogenase (acetylating) / methylmalonate-semialdehyde dehydrogenase: PgNI_03889. Alternatively: 3-Oxopropanoate + CoA + NADP+ <=> Acetyl-CoA + CO2 + NADPH + H+ (R00706, EC 1.2.1.18). Catalysed by malonate-semialdehyde dehydrogenase (acetylating) / methylmalonate-semialdehyde dehydrogenase: PgNI_03889.

## Further reactions
beta-Alanine <=> 3-Oxopropanoate. beta-Alanine + 2-Oxoglutarate <=> 3-Oxopropanoate + L-Glutamate (R00908, EC 2.6.1.19). Catalysed by 4-aminobutyrate aminotransferase / (S)-3-amino-2-methylpropionate transaminase: PgNI_03833.
beta-Alanine => Pantothenate. ATP + (R)-Pantoate + beta-Alanine <=> AMP + Diphosphate + Pantothenate (R02473, EC 6.3.2.1). Catalysed by pantoate--beta-alanine ligase: PgNI_03587.
L-Aspartate => beta-Alanine. L-Aspartate <=> beta-Alanine + CO2 (R00489, EC 4.1.1.15). Catalysed by glutamate decarboxylase: PgNI_05515, PgNI_07075, PgNI_10560.
3-Aminopropanal => beta-Alanine. 3-Aminopropanal + NAD+ + H2O <=> beta-Alanine + NADH + H+ (R00904, EC 1.2.1.3). Catalysed by aldehyde dehydrogenase (NAD+): PgNI_07035, PgNI_08575, PgNI_09206, PgNI_00985, PgNI_01295.
4-Aminobutyraldehyde => 4-Aminobutanoate. 4-Aminobutyraldehyde + NAD+ + H2O <=> 4-Aminobutanoate + NADH + H+ (R02549, EC 1.2.1.3). Catalysed by aldehyde dehydrogenase (NAD+): PgNI_07035, PgNI_08575, PgNI_09206, PgNI_00985, PgNI_01295.
1,3-Diaminopropane => 3-Aminopropanal. 1,3-Diaminopropane + Oxygen + H2O <=> 3-Aminopropanal + Ammonia + Hydrogen peroxide (R03139, EC 1.4.3.21). Catalysed by primary-amine oxidase: PgNI_05123, PgNI_10728, PgNI_11109, PgNI_00727, PgNI_02189, PgNI_02256.

Name of this pathway: beta-Alanine metabolism - Pyricularia grisea
KEGG pathway pgri00410
Class: Metabolism > Metabolism of other amino acids
